# Nucleotide metabolism > purines > GMP biosynthesis

Organism: Physcomitrium patens
Source: MapMan bin assignment (MapMan store resource 542)

Nucleotide metabolism > purines > GMP biosynthesis > AMP deaminase activities (4):
pp3c11_7970v3.1, pp3c25_10230v3.1, pp3c6_16120v3.1, pp3c6_1780v3.1

Nucleotide metabolism > purines > GMP biosynthesis > IMP dehydrogenase (IMPDH) (4):
pp3s32_230v3.1, pp3c1_34170v3.1, pp3c1_34070v3.1, pp3c14_26610v3.1

Nucleotide metabolism > purines > GMP biosynthesis > GMP synthetase (GMPS) (2):
- pp3c3_31480v3.1
- pp3c8_7320v3.1

Identifier: 6.1.2
Parent bin: Nucleotide metabolism > purines
Child terms with annotated genes: Nucleotide metabolism > purines > GMP biosynthesis > AMP deaminase activities (4); Nucleotide metabolism > purines > GMP biosynthesis > IMP dehydrogenase (IMPDH) (4); Nucleotide metabolism > purines > GMP biosynthesis > GMP synthetase (GMPS) (2)
